# Protein homeostasis > autophagy > nucleation complexes

Organism: Musa acuminata
Source: MapMan bin assignment (PLAZA 5.0)

Protein homeostasis > autophagy > nucleation complexes > phosphatidylinositol 3-kinase component VPS34/PI3K (1):
Ma01_g14450

Protein homeostasis > autophagy > nucleation complexes > regulatory component VPS30/ATG6 (2):
Ma07_g25950 Ma07_g25960

Protein homeostasis > autophagy > nucleation complexes > auxiliary ATG6-stability component TRAF1 (2):
Ma02_g14430, Ma05_g03030

Protein homeostasis > autophagy > nucleation complexes > regulatory kinase component VPS15 (1):
Ma05_g04270

Protein homeostasis > autophagy > nucleation complexes > complex-I component ATG14 (2):
Ma03_g22310 Ma10_g18950

Protein homeostasis > autophagy > nucleation complexes > complex-II component VPS38/UVRAG (1):
Ma05_g18320

Identifier: 19.3.2
Parent bin: Protein homeostasis > autophagy
Child terms with annotated genes: Protein homeostasis > autophagy > nucleation complexes > phosphatidylinositol 3-kinase component VPS34/PI3K (1); Protein homeostasis > autophagy > nucleation complexes > regulatory component VPS30/ATG6 (2); Protein homeostasis > autophagy > nucleation complexes > auxiliary ATG6-stability component TRAF1 (2); Protein homeostasis > autophagy > nucleation complexes > regulatory kinase component VPS15 (1); Protein homeostasis > autophagy > nucleation complexes > complex-I component ATG14 (2); Protein homeostasis > autophagy > nucleation complexes > complex-II component VPS38/UVRAG (1)
